Organism: Solanum tuberosum
Source: MapMan bin assignment (PLAZA 5.0)

IRE1-bZIP60 pathway (17):
- LOC102588001 (uncharacterized LOC102588001)
- LOC102602677 (uncharacterized LOC102602677)
- PGSC0003DMG400039642
- LOC107062484 (uncharacterized LOC107062484)
- PGSC0003DMG400005864
- LOC102604667 (serine/threonine-protein kinase/endoribonuclease IRE1a-like)
- LOC102600935 (uncharacterized LOC102600935)
- LOC107057885 (uncharacterized LOC107057885)
- LOC107057884 (uncharacterized LOC107057884)
- LOC102588102 (bZIP transcription factor 60)
- LOC102584190 (uncharacterized LOC102584190)
- LOC102587682 (uncharacterized LOC102587682)
- PGSC0003DMG400010205
- LOC102590070 (uncharacterized LOC102590070)
- PGSC0003DMG402004382
- LOC102604683 (serine/threonine-protein kinase/endoribonuclease IRE1b-like)
- PGSC0003DMG400010202

S1P/S2P-bZIP17/28 pathway (7):
- LOC102579732 (bZIP transcription factor 17)
- PGSC0003DMG402016926
- LOC102586953 (bZIP transcription factor 17-like)
- PGSC0003DMG400017594
- LOC102603495 (BAG family molecular chaperone regulator 7)
- LOC107058216 (bZIP transcription factor 17-like)
- LOC107061206 (bZIP transcription factor 17-like)

MapMan bin: Multi-process regulation > UPR (Unfolded Protein Response) signalling
Identifier: 27.11
Parent bin: Multi-process regulation
Child terms with annotated genes: Multi-process regulation > UPR (Unfolded Protein Response) signalling > IRE1-bZIP60 pathway (17); Multi-process regulation > UPR (Unfolded Protein Response) signalling > S1P/S2P-bZIP17/28 pathway (7)
